JPH3: predicted functional interactions
Reactome functional interaction network. Organism: Homo sapiens.

JPH3 has a predicted functional interaction (classifier score) with JPH1 (0.91), JPH4 (0.94).